EMBL GEMs Paenibacillus pini JCM 16418: Transport, Inner Membrane
Organism: Paenibacillus pini JCM 16418
77 reactions and 35 genes.
The model file names no subsystems; reactions are grouped by the subsystem or pathway that their identifiers have in BiGG, VMH, KEGG or MetaCyc, so a group may be only a fragment of its pathway.

1. 1,2 diacylglycerol transport via flipping (periplasm to cytoplasm, n-C18:0)
   1,2-Diacyl-sn-glycerol (dioctadecanoyl, n-C18:0) [periplasm] → 1,2-Diacyl-sn-glycerol (dioctadecanoyl, n-C18:0) [cytosol]

2. 2-Acyl-sn-glycero-3-phosphatidate (n-C12:0) transporter via facilitated diffusion (periplasm)
   2-dodecanoyl-sn-glycerol 3-phosphate [periplasm] → 2-dodecanoyl-sn-glycerol 3-phosphate [cytosol]

3. 2-Acyl-sn-glycero-3-phosphatidate (n-C14:0) transporter via facilitated diffusion (periplasm)
   2-tetradecanoyl-sn-glycerol 3-phosphate [periplasm] → 2-tetradecanoyl-sn-glycerol 3-phosphate [cytosol]

4. 2-Acyl-sn-glycero-3-phosphatidate (n-C16:1) transporter via facilitated diffusion (periplasm)
   2-hexadec-9-enoyl-sn-glycerol 3-phosphate [periplasm] → 2-hexadec-9-enoyl-sn-glycerol 3-phosphate [cytosol]

5. 2-Acyl-sn-glycero-3-phosphatidate (n-C18:1) transporter via facilitated diffusion (periplasm)
   2-octadec-11-enoyl-sn-glycerol 3-phosphate [periplasm] → 2-octadec-11-enoyl-sn-glycerol 3-phosphate [cytosol]

6. 2-Acyl-sn-glycero-3-phosphoethanolamine (n-C12:0) transporter via facilitated diffusion (periplasm)
   2-Acyl-sn-glycero-3-phosphoethanolamine (n-C12:0) [periplasm] → 2-Acyl-sn-glycero-3-phosphoethanolamine (n-C12:0) [cytosol]

7. 2-Acyl-sn-glycero-3-phosphoethanolamine (n-C14:0) transporter via facilitated diffusion (periplasm)
   2-Acyl-sn-glycero-3-phosphoethanolamine (n-C14:0) [periplasm] → 2-Acyl-sn-glycero-3-phosphoethanolamine (n-C14:0) [cytosol]

8. 2-Acyl-sn-glycero-3-phosphoethanolamine (n-C14:1) transporter via facilitated diffusion (periplasm)
   2-Acyl-sn-glycero-3-phosphoethanolamine (n-C14:1) [periplasm] → 2-Acyl-sn-glycero-3-phosphoethanolamine (n-C14:1) [cytosol]

9. 2-Acyl-sn-glycero-3-phosphoethanolamine (n-C16:0) transporter via facilitated diffusion (periplasm)
   2-Acyl-sn-glycero-3-phosphoethanolamine (n-C16:0) [periplasm] → 2-Acyl-sn-glycero-3-phosphoethanolamine (n-C16:0) [cytosol]

10. 2-Acyl-sn-glycero-3-phosphoethanolamine (n-C16:1) transporter via facilitated diffusion (periplasm)
   2-Acyl-sn-glycero-3-phosphoethanolamine (n-C16:1) [periplasm] → 2-Acyl-sn-glycero-3-phosphoethanolamine (n-C16:1) [cytosol]

11. 2-Acyl-sn-glycero-3-phosphoethanolamine (n-C18:0) transporter via facilitated diffusion (periplasm)
   2-Acyl-sn-glycero-3-phosphoethanolamine (n-C18:0) [periplasm] → 2-Acyl-sn-glycero-3-phosphoethanolamine (n-C18:0) [cytosol]

12. 2-Acyl-sn-glycero-3-phosphoglycerol (n-C16:0) transporter via facilitated diffusion (periplasm)
   2-Acyl-sn-glycero-3-phosphoglycerol (n-C16:0) [periplasm] → 2-Acyl-sn-glycero-3-phosphoglycerol (n-C16:0) [cytosol]

13. 2-Acyl-sn-glycero-3-phosphoglycerol (n-C18:1) transporter via facilitated diffusion (periplasm)
   2-Acyl-sn-glycero-3-phosphoglycerol (n-C18:1) [periplasm] → 2-Acyl-sn-glycero-3-phosphoglycerol (n-C18:1) [cytosol]

14. 3OXOADPt LPAREN pp RPAREN
   H+ [periplasm] + 3-Oxoadipate [periplasm] ⇌ H+ [cytosol] + 3-Oxoadipate [cytosol]

15. 4 hydroxyphenylacetate transport in via proton symport periplasm
   H+ [periplasm] + 4-Hydroxyphenylacetate [periplasm] → H+ [cytosol] + 4-Hydroxyphenylacetate [cytosol]
   Genes: WP_036651028.1

16. N-Acetyl-D-glucosamine transport via PEP:Pyr PTS  (periplasm)
   Phosphoenolpyruvate [cytosol] + N-Acetyl-D-glucosamine [periplasm] → N-Acetyl-D-glucosamine 6-phosphate [cytosol] + Pyruvate [cytosol]
   Genes: WP_036646933.1 and WP_036647551.1 and WP_036650347.1

17. Adenine transport via proton symport (reversible) (periplasm)
   Adenine [periplasm] + H+ [periplasm] ⇌ Adenine [cytosol] + H+ [cytosol]
   Genes: WP_036651370.1

18. Adenosine transport in via proton symport (periplasm)
   Adenosine [periplasm] + H+ [periplasm] ⇌ Adenosine [cytosol] + H+ [cytosol]

19. D-alanyl-D-alanine (DalaDala) transport via ABC system (periplasm)
   ATP [cytosol] + H2O [cytosol] + D-Alanyl-D-alanine [periplasm] → ADP [cytosol] + D-Alanyl-D-alanine [cytosol] + H+ [cytosol] + Phosphate [cytosol]
   Genes: (WP_036647943.1 and WP_036648086.1 and WP_036648090.1 and WP_036648092.1 and WP_036648094.1) or (WP_036647943.1 and WP_036648090.1 and WP_036648092.1 and WP_036648094.1 and WP_036648517.1)

20. L-arabinose transport via proton antiport (periplasm)
   L-Arabinose [cytosol] + H+ [periplasm] → H+ [cytosol] + L-Arabinose [periplasm]
   Genes: WP_036653049.1

21. L-ascorbate transport via PEP:Pyr PTS (periplasm)
   Phosphoenolpyruvate [cytosol] + L-Ascorbate [periplasm] → L-ascorbate-6-phosphate [cytosol] + Pyruvate [cytosol]

22. Butyrate transport via proton symport, reversible (periplasm)
   Butyrate (n-C4:0) [periplasm] + H+ [periplasm] ⇌ Butyrate (n-C4:0) [cytosol] + H+ [cytosol]

23. Benzoate transport in via proton symport (periplasm)
   H+ [periplasm] + Benzoate [periplasm] → H+ [cytosol] + Benzoate [cytosol]
   Genes: WP_036651864.1

24. Catechol transport via diffusion   periplasm
   Catechol [periplasm] ⇌ Catechol [cytosol]

25. Cellobiose transport via PEPPyr PTS
   Phosphoenolpyruvate [cytosol] + Cellobiose [extracellular space] → Pyruvate [cytosol] + 6pgg c [cytosol]

26. L-Cysteinylglycine (Cys-Gly) transport via ABC system (periplasm)
   ATP [cytosol] + H2O [cytosol] + Cys-Gly [periplasm] → ADP [cytosol] + Cys-Gly [cytosol] + H+ [cytosol] + Phosphate [cytosol]
   Genes: (WP_036647943.1 and WP_036648086.1 and WP_036648090.1 and WP_036648092.1 and WP_036648094.1) or (WP_036647943.1 and WP_036648090.1 and WP_036648092.1 and WP_036648094.1 and WP_036648517.1)

27. Chitobiose transport via PEP:Pyr PTS (periplasm)
   Phosphoenolpyruvate [cytosol] + N,N'-diacetylchitobiose [periplasm] → Diacetylchitobiose-6-phosphate [cytosol] + Pyruvate [cytosol]
   Genes: WP_036646933.1

28. CO2 transporter via diffusion (periplasm)
   CO2 [periplasm] ⇌ CO2 [cytosol]
   Genes: none (spontaneous)

29. D-carnitine outward transport (H+ antiport)
   D-Carnitine [periplasm] + H+ [periplasm] ⇌ D-Carnitine [cytosol] + H+ [cytosol]
   Genes: WP_036650811.1

30. L-carnitine outward transport (H+ antiport)
   L-Carnitine [periplasm] + H+ [periplasm] ⇌ L-Carnitine [cytosol] + H+ [cytosol]
   Genes: WP_036650811.1

31. Chromate transport via ABC system (periplasm)
   ATP [cytosol] + H2O [cytosol] + Chromate [periplasm] → ADP [cytosol] + H+ [cytosol] + Phosphate [cytosol] + Chromate [cytosol]
   Genes: WP_036644993.1 and WP_036650964.1 and WP_036650965.1 and WP_081765391.1

32. Cyanate transport via proton symport (periplasm)
   Cyanate [periplasm] + H+ [periplasm] → Cyanate [cytosol] + H+ [cytosol]
   Genes: WP_036652079.1

33. D-arabinose transport via proton antiport (periplasm)
   H+ [periplasm] + D Arabinose [cytosol] → H+ [cytosol] + D Arabinose [periplasm]
   Genes: WP_036647546.1 or WP_036653049.1

34. Ethanol reversible transport via diffusion (periplasm)
   Ethanol [periplasm] ⇌ Ethanol [cytosol]
   Genes: none (spontaneous)

35. Fatty-acid--CoA ligase (isovalerate transport via vectoral Co-A coupling)
   ATP [cytosol] + CoA [cytosol] + H+ [periplasm] + 3-Methylbutanoic acid [periplasm] → AMP [cytosol] + H+ [cytosol] + Diphosphate [cytosol] + Isovaleryl-CoA [cytosol]

36. Iron (II) transport via ABC system (GTP) (periplasm)
   GTP [cytosol] + H2O [cytosol] + Fe2+ [periplasm] → Fe2+ [cytosol] + GDP [cytosol] + H+ [cytosol] + Phosphate [cytosol]
   Genes: WP_036645979.1

37. Iron (III) transport via ABC system (GTP) (periplasm)
   GTP [cytosol] + H2O [cytosol] + Fe3+ [periplasm] → Fe3+ [cytosol] + GDP [cytosol] + H+ [cytosol] + Phosphate [cytosol]
   Genes: WP_036645979.1

38. Enterochelin transport (secretion)
   Enterochelin [cytosol] + H+ [periplasm] → H+ [cytosol] + Enterochelin [periplasm]
   Genes: WP_036653434.1

39. D-gluconate transport via proton symport, reversible (periplasm)
   D-Gluconate [periplasm] + H+ [periplasm] ⇌ D-Gluconate [cytosol] + H+ [cytosol]
   Genes: WP_036649062.1

40. D-glucuronate transport via proton symport, reversible (periplasm)
   D-Glucuronate [periplasm] + H+ [periplasm] ⇌ D-Glucuronate [cytosol] + H+ [cytosol]

41. Glycerol transport via channel (periplasm)
   Glycerol [cytosol] ⇌ Glycerol [periplasm]
   Genes: none (spontaneous)

42. H2O transport via diffusion (periplasm)
   H2O [periplasm] ⇌ H2O [cytosol]
   Genes: none (spontaneous)

43. Hydrogen transport diffusion (periplasm)
   H2 [periplasm] ⇌ H2 [cytosol]
   Genes: none (spontaneous)

44. Hexanoate transport via proton symport, reversible (periplasm)
   H+ [periplasm] + Hexanoate (n-C6:0) [periplasm] ⇌ H+ [cytosol] + Hexanoate (n-C6:0) [cytosol]

45. Lactose transport via proton aniport (periplasm)
   Lactose [cytosol] + H+ [periplasm] → H+ [cytosol] + Lactose [periplasm]
   Genes: WP_036650850.1 or WP_036653049.1

46. L-lysine transport in via proton symport (periplasm)
   H+ [periplasm] + L-Lysine [periplasm] → H+ [cytosol] + L-Lysine [cytosol]
   Genes: WP_036652922.1

47. Methanol reversible transport via diffusion (periplasm)
   Methanol [periplasm] ⇌ Methanol [cytosol]
   Genes: none (spontaneous)

48. Methanesulfonate transport via ABC system (periplasm)
   ATP [cytosol] + H2O [cytosol] + Methanesulfonate [periplasm] → ADP [cytosol] + H+ [cytosol] + Methanesulfonate [cytosol] + Phosphate [cytosol]
   Genes: WP_036645834.1 and WP_036650437.1 and WP_081765455.1

49. Nickel transport out via antiport (periplasm)
   Nickel [cytosol] + H+ [periplasm] + Potassium [periplasm] → H+ [cytosol] + Potassium [cytosol] + Nickel [periplasm]

50. Phosphatidate transport via ABC system (n-C12:0, periplasm)
   ATP [cytosol] + H2O [cytosol] + 1,2-didodecanoyl-sn-glycerol 3-phosphate [cytosol] → ADP [cytosol] + H+ [cytosol] + Phosphate [cytosol] + 1,2-didodecanoyl-sn-glycerol 3-phosphate [periplasm]
   Genes: WP_036648390.1

51. Phosphatidate transport via ABC system (n-C14:0, periplasm)
   ATP [cytosol] + H2O [cytosol] + 1,2-ditetradecanoyl-sn-glycerol 3-phosphate [cytosol] → ADP [cytosol] + H+ [cytosol] + Phosphate [cytosol] + 1,2-ditetradecanoyl-sn-glycerol 3-phosphate [periplasm]
   Genes: WP_036648390.1

52. Phosphatidate transport via ABC system (n-C16:1, periplasm)
   ATP [cytosol] + H2O [cytosol] + 1,2-dihexadec-9-enoyl-sn-glycerol 3-phosphate [cytosol] → ADP [cytosol] + H+ [cytosol] + Phosphate [cytosol] + 1,2-dihexadec-9-enoyl-sn-glycerol 3-phosphate [periplasm]
   Genes: WP_036648390.1

53. Phosphatidate transport via ABC system (n-C18:0, periplasm)
   ATP [cytosol] + H2O [cytosol] + 1,2-dioctadecanoyl-sn-glycerol 3-phosphate [cytosol] → ADP [cytosol] + H+ [cytosol] + Phosphate [cytosol] + 1,2-dioctadecanoyl-sn-glycerol 3-phosphate [periplasm]
   Genes: WP_036648390.1

54. Phosphatidate transport via ABC system (n-C18:1, periplasm)
   ATP [cytosol] + H2O [cytosol] + 1,2-dioctadec-11-enoyl-sn-glycerol 3-phosphate [cytosol] → ADP [cytosol] + H+ [cytosol] + Phosphate [cytosol] + 1,2-dioctadec-11-enoyl-sn-glycerol 3-phosphate [periplasm]
   Genes: WP_036648390.1

55. Phosphatidylethanolamine transport via ABC system (n-C12:0, periplasm)
   ATP [cytosol] + H2O [cytosol] + Phosphatidylethanolamine (didodecanoyl, n-C12:0) [cytosol] → ADP [cytosol] + H+ [cytosol] + Phosphate [cytosol] + Phosphatidylethanolamine (didodecanoyl, n-C12:0) [periplasm]
   Genes: WP_036648390.1

56. Phosphatidylethanolamine transport via ABC system (n-C14:0, periplasm)
   ATP [cytosol] + H2O [cytosol] + Phosphatidylethanolamine (ditetradecanoyl, n-C14:0) [cytosol] → ADP [cytosol] + H+ [cytosol] + Phosphate [cytosol] + Phosphatidylethanolamine (ditetradecanoyl, n-C14:0) [periplasm]
   Genes: WP_036648390.1

57. Phosphatidylethanolamine transport via ABC system (n-C14:1, periplasm)
   ATP [cytosol] + H2O [cytosol] + Phosphatidylethanolamine (ditetradec-7-enoyl, n-C14:1) [cytosol] → ADP [cytosol] + H+ [cytosol] + Phosphate [cytosol] + Phosphatidylethanolamine (ditetradec-7-enoyl, n-C14:1) [periplasm]
   Genes: WP_036648390.1

58. Phosphatidylethanolamine transport via ABC system (n-C16:0, periplasm)
   ATP [cytosol] + H2O [cytosol] + Phosphatidylethanolamine (dihexadecanoyl, n-C16:0) [cytosol] → ADP [cytosol] + H+ [cytosol] + Phosphate [cytosol] + Phosphatidylethanolamine (dihexadecanoyl, n-C16:0) [periplasm]
   Genes: WP_036648390.1

59. Phosphatidylethanolamine transport via ABC system (n-C16:1, periplasm)
   ATP [cytosol] + H2O [cytosol] + Phosphatidylethanolamine (dihexadec-9enoyl, n-C16:1) [cytosol] → ADP [cytosol] + H+ [cytosol] + Phosphate [cytosol] + Phosphatidylethanolamine (dihexadec-9enoyl, n-C16:1) [periplasm]
   Genes: WP_036648390.1

60. Phosphatidylethanolamine transport via ABC system (n-C18:0, periplasm)
   ATP [cytosol] + H2O [cytosol] + Phosphatidylethanolamine (dioctadecanoyl, n-C18:0) [cytosol] → ADP [cytosol] + H+ [cytosol] + Phosphate [cytosol] + Phosphatidylethanolamine (dioctadecanoyl, n-C18:0) [periplasm]
   Genes: WP_036648390.1

61. Phosphatidylglycerol transport via ABC system (n-C16:0, periplasm)
   ATP [cytosol] + H2O [cytosol] + Phosphatidylglycerol (dihexadecanoyl, n-C16:0) [cytosol] → ADP [cytosol] + H+ [cytosol] + Phosphate [cytosol] + Phosphatidylglycerol (dihexadecanoyl, n-C16:0) [periplasm]
   Genes: WP_036648390.1

62. Phosphatidylglycerol transport via ABC system (n-C18:1, periplasm)
   ATP [cytosol] + H2O [cytosol] + Phosphatidylglycerol (dioctadec-11-enoyl, n-C18:1) [cytosol] → ADP [cytosol] + H+ [cytosol] + Phosphate [cytosol] + Phosphatidylglycerol (dioctadec-11-enoyl, n-C18:1) [periplasm]
   Genes: WP_036648390.1

63. Phosphatidylglycerophosphate transport via ABC system (n-C18:1, periplasm)
   ATP [cytosol] + H2O [cytosol] + Phosphatidylglycerophosphate (dioctadec-11-enoyl, n-C18:1) [cytosol] → ADP [cytosol] + H+ [cytosol] + Phosphate [cytosol] + Phosphatidylglycerophosphate (dioctadec-11-enoyl, n-C18:1) [periplasm]
   Genes: WP_036648390.1

64. Na+/Propionate symporter (periplasm)
   Sodium [periplasm] + Propionate (n-C3:0) [periplasm] → Sodium [cytosol] + Propionate (n-C3:0) [cytosol]

65. L-Prolinylglycine (Pro-Gly) transport via ABC system (periplasm)
   ATP [cytosol] + H2O [cytosol] + L-Prolinylglycine [periplasm] → ADP [cytosol] + H+ [cytosol] + Phosphate [cytosol] + L-Prolinylglycine [cytosol]
   Genes: (WP_036647943.1 and WP_036648086.1 and WP_036648090.1 and WP_036648092.1 and WP_036648094.1) or (WP_036647943.1 and WP_036648090.1 and WP_036648092.1 and WP_036648094.1 and WP_036648517.1)

66. L-proline reversible transport via proton symport (periplasm)
   H+ [periplasm] + L-Proline [periplasm] ⇌ H+ [cytosol] + L-Proline [cytosol]
   Genes: WP_036650811.1

67. D-ribose transport via ABC system (periplasm), EC 3.6.3.17
   ATP [cytosol] + H2O [cytosol] + D-Ribose [periplasm] → ADP [cytosol] + H+ [cytosol] + Phosphate [cytosol] + D-Ribose [cytosol]
   Genes: WP_036650072.1

68. Salicin transport via PEPPyr  periplasm
   Phosphoenolpyruvate [cytosol] + Salicin [periplasm] → Pyruvate [cytosol] + Salicin 6-phosphate [cytosol]

69. Sulfite transport via ABC system (periplasm)
   ATP [cytosol] + H2O [cytosol] + Sulfite [periplasm] → ADP [cytosol] + H+ [cytosol] + Phosphate [cytosol] + Sulfite [cytosol]
   Genes: WP_036644993.1 and WP_036650964.1 and WP_036650965.1 and WP_081765391.1

70. Uracil transport in via proton symport (periplasm)
   H+ [periplasm] + Uracil [periplasm] → H+ [cytosol] + Uracil [cytosol]
   Genes: WP_036646247.1

71. L-cysteine export via ABC system (cytoplasm to periplasm), EC 3.6.3.21
   ATP [cytosol] + L-Cysteine [cytosol] + H2O [cytosol] → ADP [cytosol] + H+ [cytosol] + Phosphate [cytosol] + L-Cysteine [periplasm]
   Genes: WP_036652227.1 and WP_036652230.1

72. L-cysteine uptake via ABC system (periplasm), EC 3.6.3.21
   ATP [cytosol] + H2O [cytosol] + L-Cysteine [periplasm] → ADP [cytosol] + L-Cysteine [cytosol] + H+ [cytosol] + Phosphate [cytosol]

73. L-cysteine export via facilitated transport
   L-Cysteine [cytosol] → L-Cysteine [periplasm]
   Genes: WP_036649210.1

74. Glutathione export via ABC system (cytoplasm to periplasm)
   ATP [cytosol] + Reduced glutathione [cytosol] + H2O [cytosol] → ADP [cytosol] + H+ [cytosol] + Phosphate [cytosol] + Reduced glutathione [periplasm]
   Genes: WP_036647727.1 or (WP_036652227.1 and WP_036652230.1)

75. Reduced glutathione via ABC system (periplasm)
   ATP [cytosol] + H2O [cytosol] + Reduced glutathione [periplasm] → ADP [cytosol] + Reduced glutathione [cytosol] + H+ [cytosol] + Phosphate [cytosol]

76. Melibiose transport in via symport (periplasm)
   H+ [periplasm] + Melibiose [periplasm] → H+ [cytosol] + Melibiose [cytosol]

77. Melibiose transport in via antiport (periplasm)
   Melibiose [cytosol] + H+ [periplasm] → H+ [cytosol] + Melibiose [periplasm]
   Genes: WP_036653049.1

Genes: WP_036651028.1, WP_036646933.1, WP_036647551.1, WP_036650347.1, WP_036651370.1, WP_036647943.1, WP_036648086.1, WP_036648090.1, WP_036648092.1, WP_036648094.1, WP_036648517.1, WP_036653049.1, WP_036651864.1, WP_036650811.1, WP_036644993.1, WP_036650964.1, WP_036650965.1, WP_081765391.1, WP_036652079.1, WP_036652227.1, WP_036652230.1, WP_036649210.1, WP_036647546.1, WP_036645979.1, WP_036653434.1, WP_036649062.1, WP_036647727.1, WP_036650850.1, WP_036652922.1, WP_036645834.1, WP_036650437.1, WP_081765455.1, WP_036648390.1, WP_036650072.1, WP_036646247.1